Beta oxidation of unsaturated fatty acids (n-9) (peroxisomal) in Ovis aries
Subsystem of 9940 (GEMsforTrophicLevels), a genome-scale metabolic model of Ovis aries. It holds 38 reactions and 8 genes.

1. Acyl Coenzyme A Oxidase (HMR_3326), EC 1.3.3.6
   hexacosenoyl-CoA + O2 -> H2O2 + trans,cis-2,17-hexacosadienoyl-CoA  (peroxisome)
   Genes: ACOX1 or ACOX3

2. Enoyl Coenzyme A Hydratase (HMR_3327), EC 4.2.1.17
   H2O + trans,cis-2,17-hexacosadienoyl-CoA -> 3(S)-hydroxy-hexacosenoyl-CoA  (peroxisome)
   Genes: HADHA and EHHADH and ECI1

3. 3-Hydroxyacyl Coenzyme A Dehydrogenase (HMR_3328), EC 1.1.1.35, 1.1.1.211
   3(S)-hydroxy-hexacosenoyl-CoA + NAD+ -> 3-oxo-hexacosenoyl-CoA + H+ + NADH  (peroxisome)
   Genes: EHHADH and HSD17B4 and ACAA1

4. Acetyl Coenzyme A C-Acyltransferase (HMR_3329), EC 2.3.1.16
   3-oxo-hexacosenoyl-CoA + CoA -> (15Z)-tetracosenoyl-CoA + acetyl-CoA  (peroxisome)
   Genes: MYO5B and ACAA1

5. Acyl Coenzyme A Oxidase (HMR_3330), EC 1.3.3.6
   (15Z)-tetracosenoyl-CoA + O2 -> H2O2 + trans,cis-2,15-tetracosadienoyl-CoA  (peroxisome)
   Genes: ACOX1 or ACOX3

6. Enoyl Coenzyme A Hydratase (HMR_3331), EC 4.2.1.17
   H2O + trans,cis-2,15-tetracosadienoyl-CoA -> 3(S)-hydroxy-cis-15-tetracosaenoyl-CoA  (peroxisome)
   Genes: HADHA and EHHADH and ECI1

7. 3-Hydroxyacyl Coenzyme A Dehydrogenase (HMR_3332), EC 1.1.1.35, 1.1.1.211
   3(S)-hydroxy-cis-15-tetracosaenoyl-CoA + NAD+ -> 3-oxo-cis-15-tetracosaenoyl-CoA + H+ + NADH  (peroxisome)
   Genes: EHHADH and HSD17B4 and ACAA1

8. Acetyl Coenzyme A C-Acyltransferase (HMR_3333), EC 2.3.1.16
   3-oxo-cis-15-tetracosaenoyl-CoA + CoA -> (13Z)-docosenoyl-CoA + acetyl-CoA  (peroxisome)
   Genes: MYO5B and ACAA1

9. Acyl Coenzyme A Oxidase (HMR_3334), EC 1.3.3.6
   (13Z)-docosenoyl-CoA + O2 -> H2O2 + trans,cis-2,13-docosadienoyl-CoA  (peroxisome)
   Genes: ACOX1 or ACOX3

10. Enoyl Coenzyme A Hydratase (HMR_3335), EC 4.2.1.17
   H2O + trans,cis-2,13-docosadienoyl-CoA -> 3(S)-hydroxy-13-cis-docosenoyl-CoA  (peroxisome)
   Genes: HADHA and EHHADH and ECI1

11. 3-Hydroxyacyl Coenzyme A Dehydrogenase (HMR_3336), EC 1.1.1.35, 1.1.1.211
   3(S)-hydroxy-13-cis-docosenoyl-CoA + NAD+ -> 3-oxo-13cis-docosenoyl-CoA + H+ + NADH  (peroxisome)
   Genes: EHHADH and HSD17B4 and ACAA1

12. Acetyl Coenzyme A C-Acyltransferase (HMR_3337), EC 2.3.1.16
   3-oxo-13cis-docosenoyl-CoA + CoA -> (11Z)-eicosenoyl-CoA + acetyl-CoA  (peroxisome)
   Genes: MYO5B and ACAA1

13. Acyl Coenzyme A Oxidase (HMR_3338), EC 1.3.3.6
   (11Z)-eicosenoyl-CoA + O2 -> H2O2 + trans,cis-2,11-eicosadienoyl-CoA  (peroxisome)
   Genes: ACOX1 or ACOX3

14. Enoyl Coenzyme A Hydratase (HMR_3339), EC 4.2.1.17
   H2O + trans,cis-2,11-eicosadienoyl-CoA -> 3(S)-hydroxy-11-cis-eicosenoyl-CoA  (peroxisome)
   Genes: HADHA and EHHADH and ECI1

15. 3-Hydroxyacyl Coenzyme A Dehydrogenase (HMR_3340), EC 1.1.1.35, 1.1.1.211
   3(S)-hydroxy-11-cis-eicosenoyl-CoA + NAD+ -> 3-oxo-11-cis-eicosenoyl-CoA + H+ + NADH  (peroxisome)
   Genes: EHHADH and HSD17B4 and ACAA1

16. Acetyl Coenzyme A C-Acyltransferase (HMR_3341), EC 2.3.1.16
   3-oxo-11-cis-eicosenoyl-CoA + CoA -> acetyl-CoA + oleoyl-CoA  (peroxisome)
   Genes: MYO5B and ACAA1

17. Acyl Coenzyme A Oxidase (HMR_3342), EC 1.3.3.6
   O2 + oleoyl-CoA -> H2O2 + trans,cis-octadeca-2,9-dienoyl-CoA  (peroxisome)
   Genes: ACOX1 or ACOX3

18. Enoyl Coenzyme A Hydratase (HMR_3343), EC 4.2.1.17
   H2O + trans,cis-octadeca-2,9-dienoyl-CoA -> (S)-3-hydroxyoleyleoyl-CoA  (peroxisome)
   Genes: HADHA and EHHADH and ECI1

19. 3-Hydroxyacyl Coenzyme A Dehydrogenase (HMR_3344), EC 1.1.1.35, 1.1.1.211
   (S)-3-hydroxyoleyleoyl-CoA + NAD+ -> 3-oxooleoyl-CoA + H+ + NADH  (peroxisome)
   Genes: EHHADH and HSD17B4 and ACAA1

20. Acetyl Coenzyme A C-Acyltransferase (HMR_3345), EC 2.3.1.16
   3-oxooleoyl-CoA + CoA -> 7-hexadecenoyl-CoA + acetyl-CoA  (peroxisome)
   Genes: MYO5B and ACAA1

21. Acyl Coenzyme A Oxidase (HMR_3346), EC 1.3.3.6
   7-hexadecenoyl-CoA + O2 -> H2O2 + trans,cis-hexadeca-2,7-dienoyl-CoA  (peroxisome)
   Genes: ACOX1 or ACOX3
   Evidence: PMID 1047780, 8973539, 11135616

22. Enoyl Coenzyme A Hydratase (HMR_3347), EC 4.2.1.17
   H2O + trans,cis-hexadeca-2,7-dienoyl-CoA -> (S)-3-hydroxy-7-hexadecenoyl-CoA  (peroxisome)
   Genes: HADHA and EHHADH and ECI1
   Evidence: PMID 9920399, 10407780, 9568246, 7923814

23. 3-Hydroxyacyl Coenzyme A Dehydrogenase (HMR_3348), EC 1.1.1.35, 1.1.1.211
   (S)-3-hydroxy-7-hexadecenoyl-CoA + NAD+ -> 3-oxo-7-hexadecenoyl-CoA + H+ + NADH  (peroxisome)
   Genes: EHHADH and HSD17B4 and ACAA1
   Evidence: PMID 7923814, 8319713, 11427448, 9920399

24. Acetyl Coenzyme A C-Acyltransferase (HMR_3349), EC 2.3.1.16
   3-oxo-7-hexadecenoyl-CoA + CoA -> 5-tetradecenoyl-CoA + acetyl-CoA  (peroxisome)
   Genes: MYO5B and ACAA1
   Evidence: PMID 7923814, 9920399, 9568246

25. Acyl Coenzyme A Oxidase (HMR_3350), EC 1.3.3.6
   5-tetradecenoyl-CoA + O2 -> H2O2 + trans,cis-myristo-2,5-dienoyl-CoA  (peroxisome)
   Genes: ACOX1 or ACOX3
   Evidence: PMID 1047780, 8973539, 11135616

26. Enoyl Coenzyme A Hydratase (HMR_3351), EC 4.2.1.17
   H2O + trans,cis-myristo-2,5-dienoyl-CoA -> cis-(3S)-hydroxytetradec-5-enoyl-CoA  (peroxisome)
   Genes: HADHA and EHHADH and ECI1
   Evidence: PMID 9568246, 7923814, 9920399, 10407780

27. 3-Hydroxyacyl Coenzyme A Dehydrogenase (HMR_3352), EC 1.1.1.35, 1.1.1.211
   cis-(3S)-hydroxytetradec-5-enoyl-CoA + NAD+ -> 3-oxomyrist-5-enoyl-CoA + H+ + NADH  (peroxisome)
   Genes: EHHADH and HSD17B4 and ACAA1
   Evidence: PMID 8319713, 11427448, 9920399, 7923814

28. Acetyl Coenzyme A C-Acyltransferase (HMR_3353), EC 2.3.1.16
   3-oxomyrist-5-enoyl-CoA + CoA -> (3Z)-dodecenoyl-CoA + acetyl-CoA  (peroxisome)
   Genes: MYO5B and ACAA1
   Evidence: PMID 9920399, 9568246, 7923814

29. HMR_3355, EC 5.3.3.8
   (2E)-dodecenoyl-CoA <-> (3Z)-dodecenoyl-CoA  (peroxisome)
   Genes: HADHA and EHHADH and ECI1
   Evidence: PMID 8486162

30. HMR_3364, EC 1.3.3.6
   O2 + palmitoleoyl-CoA -> H2O2 + trans,cis-hexadeca-2,9-dienoyl-CoA  (peroxisome)
   Genes: ACOX1 or ACOX3
   Evidence: PMID 1047780, 8973539, 11135616

31. HMR_3365, EC 4.2.1.17
   H2O + trans,cis-hexadeca-2,9-dienoyl-CoA -> (S)-3-hydroxypalmitoleoyl-CoA  (peroxisome)
   Genes: HADHA and EHHADH and ECI1
   Evidence: PMID 9920399, 10407780, 9568246, 7923814

32. HMR_3367, EC 1.1.1.35, 1.1.1.211
   (S)-3-hydroxypalmitoleoyl-CoA + NAD+ -> 3-oxopalmitoleoyl-CoA + H+ + NADH  (peroxisome)
   Genes: EHHADH and HSD17B4 and ACAA1
   Evidence: PMID 7923814, 8319713, 11427448, 9920399

33. HMR_3368, EC 2.3.1.16
   3-oxopalmitoleoyl-CoA + CoA -> (7Z)-tetradecenoyl-CoA + acetyl-CoA  (peroxisome)
   Genes: MYO5B and ACAA1
   Evidence: PMID 7923814, 9920399, 9568246

34. HMR_3369, EC 1.3.3.6
   (7Z)-tetradecenoyl-CoA + O2 -> H2O2 + trans,cis-myristo-2,7-dienoyl-CoA  (peroxisome)
   Genes: ACOX1 or ACOX3
   Evidence: PMID 1047780, 8973539, 11135616

35. HMR_3370, EC 4.2.1.17
   H2O + trans,cis-myristo-2,7-dienoyl-CoA -> cis-(3S)-hydroxytetradec-7-enoyl-CoA  (peroxisome)
   Genes: HADHA and EHHADH and ECI1
   Evidence: PMID 9568246, 7923814, 9920399, 10407780

36. HMR_3372, EC 1.1.1.35, 1.1.1.211
   cis-(3S)-hydroxytetradec-7-enoyl-CoA + NAD+ -> 3-oxomyrist-7-enoyl-CoA + H+ + NADH  (peroxisome)
   Genes: EHHADH and HSD17B4 and ACAA1
   Evidence: PMID 8319713, 11427448, 9920399, 7923814

37. HMR_3373, EC 2.3.1.16
   3-oxomyrist-7-enoyl-CoA + CoA -> (5Z)-dodecenoyl-CoA + acetyl-CoA  (peroxisome)
   Genes: MYO5B and ACAA1
   Evidence: PMID 9920399, 9568246, 7923814

38. HMR_3375, EC 5.3.3.8
   (2E)-dodecenoyl-CoA <-> (5Z)-dodecenoyl-CoA  (peroxisome)
   Genes: HADHA and EHHADH and ECI1